A KEGG organism pathway
Organism: Galdieria sulphuraria (Eukaryotes > Plants > Red algae > Bangiophyceae)
The steps and any description are KEGG's general ones. This genome's genes are matched to them by orthology.

Reaction sequence 1 (genes listed for only part of it)
1) GTP => Formamidopyrimidine nucleoside triphosphate. GTP + H2O <=> Formamidopyrimidine nucleoside triphosphate (R00428, EC 3.5.4.16). Catalysed by GTP cyclohydrolase IA: Gasu_61150.
2) Formamidopyrimidine nucleoside triphosphate => 2,5-Diaminopyrimidine nucleoside triphosphate. Formamidopyrimidine nucleoside triphosphate + H2O <=> 2,5-Diaminopyrimidine nucleoside triphosphate + Formate (R05046, EC 3.5.4.16). Catalysed by GTP cyclohydrolase IA: Gasu_61150.
3) 2,5-Diaminopyrimidine nucleoside triphosphate <=> 2,5-Diamino-6-(5'-triphosphoryl-3',4'-trihydroxy-2'-oxopentyl)-amino-4-oxopyrimidine (R05048, EC 3.5.4.16). Catalysed by GTP cyclohydrolase IA: Gasu_61150.
4) 2,5-Diamino-6-(5'-triphosphoryl-3',4'-trihydroxy-2'-oxopentyl)-amino-4-oxopyrimidine => 7,8-Dihydroneopterin 3'-triphosphate. 7,8-Dihydroneopterin 3'-triphosphate + H2O <=> 2,5-Diamino-6-(5'-triphosphoryl-3',4'-trihydroxy-2'-oxopentyl)-amino-4-oxopyrimidine (R04639, EC 3.5.4.16). Catalysed by GTP cyclohydrolase IA: Gasu_61150.
5) 7,8-Dihydroneopterin 3'-triphosphate => 6-(Hydroxymethyl)-7,8-dihydropterin. Reaction R11719. No gene is listed for this step.
6) 6-(Hydroxymethyl)-7,8-dihydropterin => 6-Hydroxymethyl-7,8-dihydropterin diphosphate. ATP + 6-(Hydroxymethyl)-7,8-dihydropterin <=> AMP + 6-Hydroxymethyl-7,8-dihydropterin diphosphate (R03503, EC 2.7.6.3). Catalysed by 2-amino-4-hydroxy-6-hydroxymethyldihydropteridine diphosphokinase / dihydropteroate synthase: Gasu_52790.
7) 6-Hydroxymethyl-7,8-dihydropterin diphosphate => Dihydropteroate. 6-Hydroxymethyl-7,8-dihydropterin diphosphate + 4-Aminobenzoate <=> Diphosphate + Dihydropteroate (R03067, EC 2.5.1.15). Catalysed by 2-amino-4-hydroxy-6-hydroxymethyldihydropteridine diphosphokinase / dihydropteroate synthase: Gasu_52790.
* Alternative to steps 6-7: 6-(Hydroxymethyl)-7,8-dihydropterin => Dihydropteroate. 6-(Hydroxymethyl)-7,8-dihydropterin + 4-Aminobenzoate <=> Dihydropteroate + H2O (R03066, EC 2.5.1.15). Catalysed by 2-amino-4-hydroxy-6-hydroxymethyldihydropteridine diphosphokinase / dihydropteroate synthase: Gasu_52790.
8) Dihydropteroate => Dihydrofolate. Reaction R02237. No gene is listed for this step.
9) Dihydrofolate <=> Tetrahydrofolate. Tetrahydrofolate + NAD+ <=> Dihydrofolate + NADH + H+ (R00936, EC 1.5.1.3). Catalysed by dihydrofolate reductase / thymidylate synthase: Gasu_03410. Alternatively: Tetrahydrofolate + NADP+ <=> Dihydrofolate + NADPH + H+ (R00939, EC 1.5.1.3). Catalysed by dihydrofolate reductase / thymidylate synthase: Gasu_03410.

Reaction sequence 2 (genes listed for only part of it)
1) GTP => Formamidopyrimidine nucleoside triphosphate. Reaction R00428 (Gasu_61150), as in step 1 of reaction sequence 1.
2) Formamidopyrimidine nucleoside triphosphate => 2,5-Diaminopyrimidine nucleoside triphosphate. Reaction R05046 (Gasu_61150), as in step 2 of reaction sequence 1.
3) 2,5-Diaminopyrimidine nucleoside triphosphate => 2,5-Diamino-6-(5'-triphosphoryl-3',4'-trihydroxy-2'-oxopentyl)-amino-4-oxopyrimidine. Reaction R05048 (Gasu_61150), as in step 3 of reaction sequence 1.
4) 2,5-Diamino-6-(5'-triphosphoryl-3',4'-trihydroxy-2'-oxopentyl)-amino-4-oxopyrimidine => 7,8-Dihydroneopterin 3'-triphosphate. Reaction R04639 (Gasu_61150), as in step 4 of reaction sequence 1.
5) 7,8-Dihydroneopterin 3'-triphosphate => 6-Carboxy-5,6,7,8-tetrahydropterin. 7,8-Dihydroneopterin 3'-triphosphate + H2O <=> 6-Carboxy-5,6,7,8-tetrahydropterin + Acetaldehyde + Triphosphate (R09959, EC 4.1.2.50). Catalysed by 6-pyruvoyltetrahydropterin/6-carboxytetrahydropterin synthase: Gasu_52500.
6) 6-Carboxy-5,6,7,8-tetrahydropterin => 7-Carboxy-7-carbaguanine. 6-Carboxy-5,6,7,8-tetrahydropterin <=> 7-Carboxy-7-carbaguanine + Ammonia (R10002, EC 4.3.99.3). Catalysed by 7-carboxy-7-deazaguanine synthase: Gasu_00310, Gasu_64340.
7) 7-Carboxy-7-carbaguanine => 7-Cyano-7-carbaguanine. 2 ATP + Ammonia + 7-Carboxy-7-carbaguanine <=> 2 AMP + 2 Diphosphate + 7-Cyano-7-carbaguanine (R09978, EC 6.3.4.20). Catalysed by 7-cyano-7-deazaguanine synthase: Gasu_60200.
8) 7-Cyano-7-carbaguanine => 7-Aminomethyl-7-carbaguanine. Reaction R07605. No gene is listed for this step.

Reaction sequence 3 (genes listed for only part of it)
1) GTP => (8S)-3',8-Cyclo-7,8-dihydroguanosine 5'-triphosphate. Reaction R09394. No gene is listed for this step.
2) (8S)-3',8-Cyclo-7,8-dihydroguanosine 5'-triphosphate => Precursor Z. Reaction R11372. No gene is listed for this step.
3) Precursor Z => Molybdopterin. Precursor Z + 2 Thiocarboxy-[sulfur-carrier protein] <=> Molybdopterin + 2 Sulfur-carrier protein (R09395, EC 2.8.1.12). Catalysed by molybdopterin synthase catalytic subunit: Gasu_14210.
4) Molybdopterin => Adenylated molybdopterin. ATP + Molybdopterin <=> Diphosphate + Adenylated molybdopterin (R09726, EC 2.7.7.75). Catalysed by gephyrin: Gasu_05760.
5) Adenylated molybdopterin => Molybdoenzyme molybdenum cofactor. Adenylated molybdopterin + Molybdate <=> Molybdoenzyme molybdenum cofactor + AMP + H2O (R09735, EC 2.10.1.1). Catalysed by gephyrin: Gasu_05760.

Further reactions
* GTP => 2,5-Diamino-6-(5-phospho-D-ribosylamino)pyrimidin-4(3H)-one. GTP + 4 H2O <=> Formate + 2,5-Diamino-6-(5-phospho-D-ribosylamino)pyrimidin-4(3H)-one + 2 Orthophosphate (R00425, EC 3.5.4.25). Catalysed by 3,4-dihydroxy 2-butanone 4-phosphate synthase / GTP cyclohydrolase II: Gasu_29560.
* 7,8-Dihydroneopterin 3'-triphosphate => 6-Pyruvoyltetrahydropterin. 7,8-Dihydroneopterin 3'-triphosphate <=> 6-Pyruvoyltetrahydropterin + Triphosphate (R04286, EC 4.2.3.12). Catalysed by 6-pyruvoyltetrahydropterin/6-carboxytetrahydropterin synthase: Gasu_52500.
* Dihydrofolate <=> Folate. Dihydrofolate + NAD+ <=> Folate + NADH + H+ (R02235, EC 1.5.1.3). Catalysed by dihydrofolate reductase / thymidylate synthase: Gasu_03410.
* Folate => Tetrahydrofolate. Tetrahydrofolate + 2 NAD+ <=> Folate + 2 NADH + 2 H+ (R00937, EC 1.5.1.3). Catalysed by dihydrofolate reductase / thymidylate synthase: Gasu_03410.
* Folate => Tetrahydrofolate. Tetrahydrofolate + 2 NADP+ <=> Folate + 2 NADPH + 2 H+ (R00940, EC 1.5.1.3). Catalysed by dihydrofolate reductase / thymidylate synthase: Gasu_03410.
* Dihydrofolate <=> Folate. Dihydrofolate + NADP+ <=> Folate + NADPH + H+ (R02236, EC 1.5.1.3). Catalysed by dihydrofolate reductase / thymidylate synthase: Gasu_03410.
* 6-Pyruvoyltetrahydropterin => 6-Lactoyl-5,6,7,8-tetrahydropterin. 6-Lactoyl-5,6,7,8-tetrahydropterin + NADP+ <=> 6-Pyruvoyltetrahydropterin + NADPH + H+ (R04285, EC 1.1.1.184, 1.1.1.21). Catalysed by aldehyde reductase: Gasu_34980; carbonyl reductase 1: Gasu_14740, Gasu_24590.
* Tetrahydrobiopterin => 4a-Hydroxytetrahydrobiopterin. L-Phenylalanine + Tetrahydrobiopterin + Oxygen <=> L-Tyrosine + 4a-Hydroxytetrahydrobiopterin (R07211, EC 1.14.16.1). Catalysed by phenylalanine-4-hydroxylase: Gasu_36410.
* 4a-Hydroxytetrahydrobiopterin => Dihydrobiopterin. 4a-Hydroxytetrahydrobiopterin <=> Dihydrobiopterin + H2O (R04734, EC 4.2.1.96). Catalysed by 4a-hydroxytetrahydrobiopterin dehydratase: Gasu_12740, Gasu_27700.
* Dihydrobiopterin <=> Tetrahydrobiopterin. Dihydrobiopterin + NADH + H+ <=> Tetrahydrobiopterin + NAD+ (R01793, EC 1.5.1.34). Catalysed by dihydropteridine reductase: Gasu_52690.
* Dihydrobiopterin <=> Tetrahydrobiopterin. Dihydrobiopterin + NADPH + H+ <=> Tetrahydrobiopterin + NADP+ (R01794, EC 1.5.1.34). Catalysed by dihydropteridine reductase: Gasu_52690.
* Sepiapterin => 7,8-Dihydrobiopterin. 7,8-Dihydrobiopterin + NADP+ <=> Sepiapterin + NADPH + H+ (R02975, EC 1.1.1.184). Catalysed by carbonyl reductase 1: Gasu_14740, Gasu_24590.
* 6-(1'-Hydroxy-2'-oxopropyl)-tetrahydropterin => Tetrahydrobiopterin. Tetrahydrobiopterin + NADP+ <=> 6-(1'-Hydroxy-2'-oxopropyl)-tetrahydropterin + NADPH + H+ (R11764, EC 1.1.1.21). Catalysed by aldehyde reductase: Gasu_34980.
* Molybdoenzyme molybdenum cofactor => Thio-molybdenum cofactor. Molybdoenzyme molybdenum cofactor + L-Cysteine + Reduced acceptor + H+ <=> Thio-molybdenum cofactor + L-Alanine + H2O + Acceptor (R11583, EC 2.8.1.9). Catalysed by molybdenum cofactor sulfurtransferase: Gasu_62000.

Name of this pathway: Folate biosynthesis - Galdieria sulphuraria
KEGG pathway gsl00790
Class: Metabolism > Metabolism of cofactors and vitamins
